AGORA2 Pantoea agglomerans P10c: Arginine and proline metabolism
Organism: Pantoea agglomerans P10c
31 reactions and 36 genes.
Reactions are grouped by the subsystem they have in other AGORA2 strains.

1. 5-deoxyadenosine nuclosidase
   5-Deoxyadenosine + H2O → 5-deoxyribose + Adenine  (cytoplasm)

2. acetylglutamate kinase, EC 2.7.2.8
   N-acetyl-L-glutamate(2-) + ATP → N-acetyl-L-gamma-glutamyl phosphate(3-) + ADP  (cytoplasm)
   Genes: Pantoea_agglomerans_P10c__.RAST.CDS.1284
   MetaNetX MNXR382

3. Trans-aconitate methyltransferase, EC 2.1.1.144
   trans-Aconitate + S-Adenosyl-L-methionine → E-3-carboxy-2-pentenedioate 6-methyl ester + S-Adenosyl-L-homocysteine  (cytoplasm)
   Genes: Pantoea_agglomerans_P10c__.RAST.CDS.4364
   MetaNetX MNXR441

4. acetylornithine transaminase, EC 2.6.1.11
   N(2)-acetyl-L-ornithine + 2-Oxoglutarate ⇌ 2-acetamido-5-oxopentanoate + L-glutamate  (cytoplasm)
   Genes: Pantoea_agglomerans_P10c__.RAST.CDS.1073
   MetaNetX MNXR30610

5. glutamate 5-kinase, EC 2.7.2.11
   ATP + L-glutamate → ADP + L-Glutamate 5-phosphate  (cytoplasm)
   Genes: Pantoea_agglomerans_P10c__.RAST.CDS.2192
   MetaNetX MNXR32778

6. Glutamate-5-semialdehyde dehydrogenase, reversible, EC 1.2.1.41
   L-Glutamate 5-phosphate + H+ + NADPH ⇌ L-Glutamate 5-semialdehyde + NADP+ + phosphate  (cytoplasm)
   Genes: Pantoea_agglomerans_P10c__.RAST.CDS.2193
   MetaNetX MNXR2454

7. Adenosylmethionine Decarboxylase, EC 4.1.1.50
   S-Adenosyl-L-methionine + H+ → S-Adenosylmethioninamine + CO2  (cytoplasm)
   Genes: Pantoea_agglomerans_P10c__.RAST.CDS.2077
   Rhea 15984; KEGG R00178; MetaNetX MNXR95455

8. allophanate hydrolase, EC 3.5.1.54
   Allophanate + H2O + 3 H+ → 2 CO2 + 2 Ammonium  (cytoplasm)
   Genes: Pantoea_agglomerans_P10c__.RAST.CDS.1965 or (Pantoea_agglomerans_P10c__.RAST.CDS.2468 and Pantoea_agglomerans_P10c__.RAST.CDS.2469)
   MetaNetX MNXR81667

9. amidase, EC 3.5.1.4
   4-Guanidinobutanamide + H2O → 4-Guanidinobutanoate + Ammonium  (cytoplasm)
   Genes: Pantoea_agglomerans_P10c__.RAST.CDS.2418
   MetaNetX MNXR81677

10. amidase, EC 3.5.1.4
   H2O + 2-Phenylacetamide → Ammonium + phenylacetate  (cytoplasm)
   Genes: Pantoea_agglomerans_P10c__.RAST.CDS.2418
   MetaNetX MNXR81678

11. amidase, EC 3.5.1.4
   Acetamide + H2O → Acetate + Ammonium  (cytoplasm)
   Genes: Pantoea_agglomerans_P10c__.RAST.CDS.2418
   MetaNetX MNXR81680

12. amidase, EC 3.5.1.4
   Acrylamide + H2O → acrylate + Ammonium  (cytoplasm)
   Genes: Pantoea_agglomerans_P10c__.RAST.CDS.2418
   MetaNetX MNXR81681

13. arginine decarboxylase, EC 4.1.1.19
   L-arginine + H+ → agmatinium(2+) + CO2  (cytoplasm)
   Genes: Pantoea_agglomerans_P10c__.RAST.CDS.4573
   MetaNetX MNXR778

14. agmatinase, EC 3.5.3.11
   agmatinium(2+) + H2O → Putrescine + Urea  (cytoplasm)
   Genes: Pantoea_agglomerans_P10c__.RAST.CDS.4572
   MetaNetX MNXR558

15. Arginine succinyltransferase, EC 2.3.1.109
   L-arginine + Succinyl-CoA → CoA + H+ + N2-Succinyl-L-arginine  (cytoplasm)
   Genes: Pantoea_agglomerans_P10c__.RAST.CDS.3065
   MetaNetX MNXR879

16. Succinylarginine dihydrolase, EC 2.6.1.69
   2 H2O + 2 H+ + N2-Succinyl-L-arginine → CO2 + 2 Ammonium + N2-Succinyl-L-ornithine  (cytoplasm)
   Genes: Pantoea_agglomerans_P10c__.RAST.CDS.3067
   MetaNetX MNXR84149

17. Succinylornithine transaminase, EC 2.6.1.81
   2-Oxoglutarate + N2-Succinyl-L-ornithine → L-glutamate + N2-Succinyl-L-glutamate 5-semialdehyde  (cytoplasm)
   Genes: Pantoea_agglomerans_P10c__.RAST.CDS.3064
   MetaNetX MNXR32423

18. Succinylglutamic semialdehyde dehydrogenase, EC 1.2.1.71
   H2O + NAD+ + N2-Succinyl-L-glutamate 5-semialdehyde → 2 H+ + NADH + N2-Succinyl-L-glutamate  (cytoplasm)
   Genes: Pantoea_agglomerans_P10c__.RAST.CDS.3066
   MetaNetX MNXR4831

19. Succinylglutamate desuccinylase, EC 3.5.1.96
   H2O + N2-Succinyl-L-glutamate → L-glutamate + Succinate  (cytoplasm)
   Genes: Pantoea_agglomerans_P10c__.RAST.CDS.3068
   MetaNetX MNXR32394

20. L-Erythro-4-Hydroxyglutamate:2-Oxoglutarate Aminotransferase, EC 2.6.1.1
   2-Oxoglutarate + erythro-4-hydroxy-L-glutamate(1-) → 4-hydroxy-2-oxoglutarate(2-) + L-glutamate  (cytoplasm)
   Genes: Pantoea_agglomerans_P10c__.RAST.CDS.2416 or Pantoea_agglomerans_P10c__.RAST.CDS.391 or Pantoea_agglomerans_P10c__.RAST.CDS.2729 or Pantoea_agglomerans_P10c__.RAST.CDS.1252 or Pantoea_agglomerans_P10c__.RAST.CDS.811 or Pantoea_agglomerans_P10c__.RAST.CDS.3385 or Pantoea_agglomerans_P10c__.RAST.CDS.1257 or Pantoea_agglomerans_P10c__.RAST.CDS.4072 or Pantoea_agglomerans_P10c__.RAST.CDS.810 or Pantoea_agglomerans_P10c__.RAST.CDS.1455 or Pantoea_agglomerans_P10c__.RAST.CDS.1626
   MetaNetX MNXR33771

21. 2-dehydro-3-deoxy-phosphogluconate aldolase, EC 4.1.2.14
   4-hydroxy-2-oxoglutarate(2-) ⇌ glyoxylate + Pyruvate  (cytoplasm)
   Genes: Pantoea_agglomerans_P10c__.RAST.CDS.3620 and Pantoea_agglomerans_P10c__.RAST.CDS.3620
   MetaNetX MNXR1487

22. methylthioadenosine nucleosidase, EC 3.2.2.16
   5-Methylthioadenosine + H2O → 5-Methylthio-D-ribose + Adenine  (cytoplasm)
   Genes: Pantoea_agglomerans_P10c__.RAST.CDS.2106 and Pantoea_agglomerans_P10c__.RAST.CDS.2106
   MetaNetX MNXR3638

23. 5-methylthioribose kinase, EC 2.7.1.100
   5-Methylthio-D-ribose + ATP → 5-Methylthio-5-deoxy-D-ribose 1-phosphate + ADP + H+  (cytoplasm)
   Genes: Pantoea_agglomerans_P10c__.RAST.CDS.2177
   MetaNetX MNXR3651

24. 5-Methylthioribose-1-Phosphate Isomerase, EC 5.3.1.23
   5-Methylthio-5-deoxy-D-ribose 1-phosphate ⇌ 5-Methylthio-5-deoxy-D-ribulose 1-phosphate  (cytoplasm)
   Genes: Pantoea_agglomerans_P10c__.RAST.CDS.2176
   Rhea 19992; KEGG R04420; MetaNetX MNXR101759

25. 5-Methylthio-5-Deoxy-D-Ribulose 1-Phosphate Dehydratase, EC 4.2.1.109
   5-Methylthio-5-deoxy-D-ribulose 1-phosphate → 2,3-diketo-5-methylthio-1-phosphopentane + H2O  (cytoplasm)
   Genes: Pantoea_agglomerans_P10c__.RAST.CDS.2173
   Rhea 15552; KEGG R07392; MetaNetX MNXR101445

26. L-ProlineNADP+ 5-oxidoreductase, EC 1.5.1.2
   NADP+ + L-proline ⇌ 1-Pyrroline-5-carboxylate + 2 H+ + NADPH  (cytoplasm)
   Genes: Pantoea_agglomerans_P10c__.RAST.CDS.2228
   MetaNetX MNXR7299

27. L-ProlineNAD+ 5-Oxidoreductase, EC 1.5.1.2, 1.5.99.8
   NAD+ + L-proline → 1-Pyrroline-5-carboxylate + 2 H+ + NADH  (cytoplasm)
   Genes: Pantoea_agglomerans_P10c__.RAST.CDS.2228
   Rhea 14108; KEGG R01248; MetaNetX MNXR102303

28. Proline Dehydrogenase, EC 1.5.-.-, 1.5.99.8
   FAD + L-proline → 1-Pyrroline-5-carboxylate + FADH2 + H+  (cytoplasm)
   Genes: Pantoea_agglomerans_P10c__.RAST.CDS.3682
   KEGG R10507; MetaNetX MNXR103187

29. Proline dehydrogenase (trans-4-Hydroxy-L-proline), EC 1.5.99.8
   trans-4-hydroxy-L-proline + FAD ⇌ L-1-Pyrroline-3-hydroxy-5-carboxylate + FADH2 + H+  (cytoplasm)
   Genes: Pantoea_agglomerans_P10c__.RAST.CDS.3682
   MetaNetX MNXR85051

30. Spermidine acetyltransferase, EC 2.3.1.57
   Acetyl-CoA + Spermidine → N(1)-acetylspermidinium(2+) + CoA + H+  (cytoplasm)
   Genes: Pantoea_agglomerans_P10c__.RAST.CDS.4314
   MetaNetX MNXR104491

31. Spermidine acetyltransferase (N8), EC 2.3.1.57, 2.6.1.29
   Acetyl-CoA + Spermidine → CoA + H+ + N(8)-acetylspermidinium(2+)  (cytoplasm)
   Genes: Pantoea_agglomerans_P10c__.RAST.CDS.4314
   MetaNetX MNXR104492

Genes: Pantoea_agglomerans_P10c__.RAST.CDS.1284, Pantoea_agglomerans_P10c__.RAST.CDS.4364, Pantoea_agglomerans_P10c__.RAST.CDS.1073, Pantoea_agglomerans_P10c__.RAST.CDS.2077, Pantoea_agglomerans_P10c__.RAST.CDS.4572, Pantoea_agglomerans_P10c__.RAST.CDS.1965, Pantoea_agglomerans_P10c__.RAST.CDS.2468, Pantoea_agglomerans_P10c__.RAST.CDS.2469, Pantoea_agglomerans_P10c__.RAST.CDS.2418, Pantoea_agglomerans_P10c__.RAST.CDS.4573, Pantoea_agglomerans_P10c__.RAST.CDS.3065, Pantoea_agglomerans_P10c__.RAST.CDS.3620, Pantoea_agglomerans_P10c__.RAST.CDS.2416, Pantoea_agglomerans_P10c__.RAST.CDS.391, Pantoea_agglomerans_P10c__.RAST.CDS.2729, Pantoea_agglomerans_P10c__.RAST.CDS.1252, Pantoea_agglomerans_P10c__.RAST.CDS.811, Pantoea_agglomerans_P10c__.RAST.CDS.3385, Pantoea_agglomerans_P10c__.RAST.CDS.1257, Pantoea_agglomerans_P10c__.RAST.CDS.4072, Pantoea_agglomerans_P10c__.RAST.CDS.810, Pantoea_agglomerans_P10c__.RAST.CDS.1455, Pantoea_agglomerans_P10c__.RAST.CDS.1626, Pantoea_agglomerans_P10c__.RAST.CDS.2193, Pantoea_agglomerans_P10c__.RAST.CDS.2192, Pantoea_agglomerans_P10c__.RAST.CDS.2173, Pantoea_agglomerans_P10c__.RAST.CDS.2106, Pantoea_agglomerans_P10c__.RAST.CDS.2176, Pantoea_agglomerans_P10c__.RAST.CDS.2177, Pantoea_agglomerans_P10c__.RAST.CDS.2228, Pantoea_agglomerans_P10c__.RAST.CDS.3682, Pantoea_agglomerans_P10c__.RAST.CDS.3067, Pantoea_agglomerans_P10c__.RAST.CDS.3068, Pantoea_agglomerans_P10c__.RAST.CDS.3066, Pantoea_agglomerans_P10c__.RAST.CDS.3064, Pantoea_agglomerans_P10c__.RAST.CDS.4314